# External stimuli response > light > UV-A/blue light > PLP-mediated photoperception

Organism: Arabidopsis thaliana
Source: MapMan bin assignment (MapMan store resource 532)

External stimuli response > light > UV-A/blue light > PLP-mediated photoperception > photoreceptor (PLP) (1):
- PLPB (PAS/LOV protein B)

Identifier: 26.1.2.4
Parent bin: External stimuli response > light > UV-A/blue light
Child terms with annotated genes: External stimuli response > light > UV-A/blue light > PLP-mediated photoperception > photoreceptor (PLP) (1)
